Thiamine metabolism - Halomonas profundus
KEGG pathway hpro00730
Organism: Halomonas profundus (Prokaryotes > Bacteria > other Gammaproteobacteria > Halomonas)
Genes are placed on KEGG's reference pathway by orthology. The organism may not use every step.
Class: Metabolism > Metabolism of cofactors and vitamins

[Thiamine salvage pathway, HMP/HET => TMP (module M00899, complete in this genome)]
(1) 5-(2-Hydroxyethyl)-4-methylthiazole => 4-Methyl-5-(2-phosphooxyethyl)thiazole. ATP + 5-(2-Hydroxyethyl)-4-methylthiazole <=> ADP + 4-Methyl-5-(2-phosphooxyethyl)thiazole (R04448, EC 2.7.1.50). Catalysed by hydroxyethylthiazole kinase: thiM (LMS44_01115).
(2) New starting compound: 4-Amino-5-hydroxymethyl-2-methylpyrimidine => 4-Amino-2-methyl-5-(phosphooxymethyl)pyrimidine. ATP + 4-Amino-5-hydroxymethyl-2-methylpyrimidine <=> ADP + 4-Amino-2-methyl-5-(phosphooxymethyl)pyrimidine (R03471, EC 2.7.1.49). Catalysed by hydroxymethylpyrimidine/phosphomethylpyrimidine kinase: thiD (LMS44_22725), LMS44_23850.
(3) 4-Amino-2-methyl-5-(phosphooxymethyl)pyrimidine => 4-Amino-5-hydroxymethyl-2-methylpyrimidine diphosphate. ATP + 4-Amino-2-methyl-5-(phosphooxymethyl)pyrimidine <=> ADP + 4-Amino-5-hydroxymethyl-2-methylpyrimidine diphosphate (R04509, EC 2.7.4.7). Catalysed by hydroxymethylpyrimidine/phosphomethylpyrimidine kinase: thiD, LMS44_23850.
(4) 4-Amino-5-hydroxymethyl-2-methylpyrimidine diphosphate + 4-Methyl-5-(2-phosphooxyethyl)thiazole => Thiamin monophosphate. 4-Amino-5-hydroxymethyl-2-methylpyrimidine diphosphate + 4-Methyl-5-(2-phosphooxyethyl)thiazole <=> Diphosphate + Thiamin monophosphate (R03223, EC 2.5.1.3). Catalysed by thiamine-phosphate pyrophosphorylase: thiE (LMS44_01110).

[Thiamine biosynthesis, prokaryotes, AIR (+ DXP/glycine) => TMP/TPP (module M00895, partly present)]
(1) Sulfur-carrier protein => Adenylyl-[sulfur-carrier protein]. Reaction R07459. No gene is listed for this step.
(2) Adenylyl-[sulfur-carrier protein] => Thiocarboxy-[sulfur-carrier protein]. Reaction R07461. No gene is listed for this step.
(3) New starting compound: Glycine => Iminoglycine. Glycine + Oxygen <=> Iminoglycine + Hydrogen peroxide (R07463, EC 1.4.3.19). Catalysed by glycine oxidase: thiO (LMS44_18620).
(4) 1-Deoxy-D-xylulose 5-phosphate + Iminoglycine + Thiocarboxy-[sulfur-carrier protein] => 2-[(2R,5Z)-2-Carboxy-4-methylthiazol-5(2H)-ylidene]ethyl phosphate. 1-Deoxy-D-xylulose 5-phosphate + Iminoglycine + Thiocarboxy-[sulfur-carrier protein] <=> 2-[(2R,5Z)-2-Carboxy-4-methylthiazol-5(2H)-ylidene]ethyl phosphate + Sulfur-carrier protein + 2 H2O (R10247, EC 2.8.1.10). Catalysed by thiazole synthase: LMS44_22605.
(5) 2-[(2R,5Z)-2-Carboxy-4-methylthiazol-5(2H)-ylidene]ethyl phosphate => 2-(2-Carboxy-4-methylthiazol-5-yl)ethyl phosphate. Reaction R09977. No gene is listed for this step.
(6) New starting compound: Aminoimidazole ribotide => 4-Amino-2-methyl-5-(phosphooxymethyl)pyrimidine. Aminoimidazole ribotide + S-Adenosyl-L-methionine <=> 4-Amino-2-methyl-5-(phosphooxymethyl)pyrimidine + 5'-Deoxyadenosine + L-Methionine + Formate + CO (R03472, EC 4.1.99.17). Catalysed by phosphomethylpyrimidine synthase: thiC (LMS44_05585).
(7) 4-Amino-2-methyl-5-(phosphooxymethyl)pyrimidine => 4-Amino-5-hydroxymethyl-2-methylpyrimidine diphosphate. Reaction R04509 (thiD, LMS44_23850), as in step 3 of module M00899.
(8) 4-Amino-5-hydroxymethyl-2-methylpyrimidine diphosphate + 2-(2-Carboxy-4-methylthiazol-5-yl)ethyl phosphate => Thiamin monophosphate. 4-Amino-5-hydroxymethyl-2-methylpyrimidine diphosphate + 2-(2-Carboxy-4-methylthiazol-5-yl)ethyl phosphate <=> Thiamin monophosphate + Diphosphate + CO2 (R10712, EC 2.5.1.3). Catalysed by thiamine-phosphate pyrophosphorylase: thiE.
(9) Thiamin monophosphate => Thiamin diphosphate. ATP + Thiamin monophosphate <=> ADP + Thiamin diphosphate (R00617, EC 2.7.4.16). Catalysed by thiamine-monophosphate kinase: thiL (LMS44_07185).

[Further reactions]
Thiamin monophosphate => Thiamine. Thiamin monophosphate + H2O <=> Thiamine + Orthophosphate (R02135, EC 3.1.3.100). Catalysed by ribosome biogenesis GTPase / thiamine phosphate phosphatase: rsgA (LMS44_08355).
Thiamin diphosphate => Thiamin monophosphate. Thiamin diphosphate + H2O <=> Thiamin monophosphate + Orthophosphate (R00615, EC 3.6.1.-). Catalysed by ribosome biogenesis GTPase / thiamine phosphate phosphatase: rsgA.
Thiamin diphosphate => Thiamin triphosphate. Thiamin diphosphate + ADP <=> Thiamin triphosphate + AMP (R11319, EC 2.7.4.3). Catalysed by adenylate kinase: adk (LMS44_17615).
Thiamine => 4-Amino-5-hydroxymethyl-2-methylpyrimidine + 5-(2-Hydroxyethyl)-4-methylthiazole. Thiamine + H2O <=> 4-Amino-5-hydroxymethyl-2-methylpyrimidine + 5-(2-Hydroxyethyl)-4-methylthiazole + H+ (R02133, EC 3.5.99.2). Catalysed by thiaminase (transcriptional activator TenA): tenA (LMS44_05590).
4-Amino-5-aminomethyl-2-methylpyrimidine => 4-Amino-5-hydroxymethyl-2-methylpyrimidine. 4-Amino-5-aminomethyl-2-methylpyrimidine + H2O <=> 4-Amino-5-hydroxymethyl-2-methylpyrimidine + Ammonia (R09993, EC 3.5.99.2). Catalysed by thiaminase (transcriptional activator TenA): tenA.
D-Glyceraldehyde 3-phosphate + Pyruvate => 1-Deoxy-D-xylulose 5-phosphate. Pyruvate + D-Glyceraldehyde 3-phosphate <=> 1-Deoxy-D-xylulose 5-phosphate + CO2 (R05636, EC 2.2.1.7). Catalysed by 1-deoxy-D-xylulose-5-phosphate synthase: dxs (LMS44_22240).
[Enzyme]-cysteine + L-Cysteine => [Enzyme]-S-sulfanylcysteine. [Enzyme]-cysteine + L-Cysteine <=> [Enzyme]-S-sulfanylcysteine + L-Alanine (R07460, EC 2.8.1.7). Catalysed by cysteine desulfurase: LMS44_03080.

[Modules complete in this genome]
Thiamine salvage pathway, HMP/HET => TMP (M00899)
